Organism: Trifolium pratense
Source: MapMan bin assignment (PLAZA 5.0)

Genes assigned to this bin (1):
- TPR.G21854

MapMan bin: Amino acid metabolism > biosynthesis > glutamate family > glutamate-derived amino acids > ornithine > N-acetylglutamate synthase
Identifier: 4.1.1.1.1.1
Parent bin: Amino acid metabolism > biosynthesis > glutamate family > glutamate-derived amino acids > ornithine
